Organism: Brassica oleracea
Source: MapMan bin assignment (PLAZA 5.0)

Genes assigned to this bin (2):
- BolC5t29300H
- BolC8t52604H

MapMan bin: Protein biosynthesis > organelle machinery > mitochondrial ribosome > small ribosomal subunit proteome > component mtRPS18
Identifier: 17.7.1.2.16
Parent bin: Protein biosynthesis > organelle machinery > mitochondrial ribosome > small ribosomal subunit proteome
